Coenzyme A biosynthesis in Micromonospora auratinigra

Class: Cofactor biosynthesis. Proteins placed by automatic annotation (unreviewed entries).

Sub-pathway: CoA from (R)-pantothenate
Step 1 of 5: pantothenate kinase (EC 2.7.1.33). Genes: coaX (GA0070611_4221, A0A1A8ZYC6)
  (R)-pantothenate + ATP = (R)-4'-phosphopantothenate + ADP + H(+) [RHEA:16373]
Step 3 of 5: phosphopantothenoylcysteine decarboxylase (EC 4.1.1.36); phosphopantothenate--cysteine ligase (CTP) (EC 6.3.2.5). Genes: coaBC (GA0070611_0538, A0A1A8Z3F6)
  N-[(R)-4-phosphopantothenoyl]-L-cysteine + H(+) = (R)-4'-phosphopantetheine + CO2 [RHEA:16793]
  (R)-4'-phosphopantothenate + L-cysteine + CTP = N-[(R)-4-phosphopantothenoyl]-L-cysteine + CMP + diphosphate + H(+) [RHEA:19397]
Step 4 of 5: pantetheine-phosphate adenylyltransferase (EC 2.7.7.3). Genes: coaD (GA0070611_0810, A0A1A8Z5E3), coaD (GA0070611_5960, A0A1A9AA90)
  (R)-4'-phosphopantetheine + ATP + H(+) = 3'-dephospho-CoA + diphosphate [RHEA:19801]
Step 5 of 5: dephospho-CoA kinase (EC 2.7.1.24). Genes: coaE (GA0070611_2684, A0A1A8ZKR6)
  3'-dephospho-CoA + ATP = ADP + CoA + H(+) [RHEA:18245]
